vitamin E biosynthesis (tocopherols)

Organism: Zostera marina
Source: ZmarinaCyc enzyme list, placed on PMN pathways by enzyme name (computationally predicted pathway/genome database)

Identifier: PWY-1422
Synonyms: tocopherol biosynthesis
Pathway class: Vitamin Biosynthesis; Quinol and Quinone Biosynthesis
Evidence in the reference record: computational

Summary (from the reference record of this pathway):
Vitamin E refers to a collection of tocopherols including alpha-, beta-, gamma-, and delta-tocopherols which differ only in the number and position of methyl groups on the chromanol ring. Tocopherols are essential dietary components for humans and animals and act primarily as antioxidants. As for plants, they are proposed to be involved in the protection of chloroplast lipids and chlorophylls against oxidative damages. Alpha-tocopherol has been shown with the highest vitamin E activity. Tocopherols are synthesized only by photosynthetic organisms. Genes of all the pathway enzymes have been cloned from Arabidopsis.

Steps:
1. 3-(4-hydroxyphenyl)pyruvate + dioxygen => CO2 + homogentisate (EC 1.13.11.27; 4-HYDROXYPHENYLPYRUVATE-DIOXYGENASE-RXN)
   enzyme: 4-hydroxyphenylpyruvate dioxygenase, encoded by Zosma06g18900
2. H+ + homogentisate + phytyl diphosphate => 2-methyl-6-phytyl-1,4-benzoquinol + CO2 + diphosphate (EC 2.5.1.115; RXN-2541)
   enzyme: homogentisate phytyltransferase, encoded by Zosma05g26770, Zosma06g23230
3. S-adenosyl-L-methionine + 2-methyl-6-phytyl-1,4-benzoquinol => H+ + 2,3-dimethyl-6-phytyl-1,4-benzoquinol + S-adenosyl-L-homocysteine (EC 2.1.1.295; RXN-2542)
   enzyme: 2-methyl-6-phytyl-1,4-benzoquinone methyltransferase, encoded by Zosma06g25920
4. 2,3-dimethyl-6-phytyl-1,4-benzoquinol => γ-tocopherol (EC 5.5.1.24; RXN-2543)
   enzyme: gamma-tocopherol cyclase, encoded by Zosma06g12290
5. S-adenosyl-L-methionine + γ-tocopherol => H+ + S-adenosyl-L-homocysteine + α-tocopherol (EC 2.1.1.95; TOCOPHEROL-O-METHYLTRANSFERASE-RXN)
   enzyme: gamma-tocopherol methyltransferase, encoded by Zosma02g04680, Zosma03g33420, Zosma02g02300
6. 2-methyl-6-phytyl-1,4-benzoquinol => δ-tocopherol (EC 5.5.1.24; RXN-2561)
   enzyme: delta-tocopherol cyclase, encoded by Zosma06g12290
   follows step 2
7. S-adenosyl-L-methionine + δ-tocopherol => H+ + β-tocopherol + S-adenosyl-L-homocysteine (EC 2.1.1.95; RXN-2562)
   enzyme: delta-tocopherol methyltransferase, encoded by Zosma02g04680, Zosma03g33420, Zosma02g02300

Genes (8): Zosma06g18900, Zosma05g26770, Zosma06g23230, Zosma06g25920, Zosma06g12290, Zosma02g04680, Zosma03g33420, Zosma02g02300
